# Tetracycline biosynthesis - Actinoplanes ianthinogenes
KEGG pathway aih00253
Organism: Actinoplanes ianthinogenes (Prokaryotes > Bacteria > Actinomycetota > Actinoplanes)
The steps and any description are KEGG's general ones. This genome's genes are matched to them by orthology.
Class: Metabolism > Metabolism of terpenoids and polyketides

Tetracyclines are aromatic polyketide antibiotics produced by Streptomyces species via type II polyketide synthases (PKSs). Tetracyclines contain a linear tetracyclic skeleton, which is formed from a malonamate starter unit and malonyl-CoA extender units through a common polyketide pathway. This diagram shows biosynthesis of naturally occurring tetracyclines (tetracycline, oxytetracycline and chlortetracycline) via a common intermediate anhydrotetracycline.

Reactions:
Tetracycline => Chlortetracycline. Tetracycline + FADH2 + Cl- + Oxygen + H+ <=> Chlortetracycline + FAD + 2 H2O (R11478, EC 1.14.19.49). Catalysed by tetracycline 7-halogenase / FADH2 O2-dependent halogenase: Aiant_03700.
Malonyl-CoA + Malonamoyl-[acyl-carrier protein] => 18-Carbamoyl-3,5,7,9,11,13,15,17-octaoxooctadecanoyl-[acp]. Malonamoyl-[acyl-carrier protein] + 8 Malonyl-CoA <=> 18-Carbamoyl-3,5,7,9,11,13,15,17-octaoxooctadecanoyl-[acp] + 8 CO2 + 8 CoA (R11516, EC 2.3.1.260). Catalysed by minimal PKS ketosynthase (KS/KS alpha): fabF_2 (Aiant_86560); minimal PKS chain-length factor (CLF/KS beta): fabF_3 (Aiant_86570); minimal PKS acyl carrier protein: Aiant_86580.
